Fatty acid metabolism in Hirundo rustica rustica

Class: Lipid metabolism. Proteins placed by automatic annotation (unreviewed entries).

Member: palmitoyl-CoA hydrolase (EC 3.1.2.2). Genes: DUI87_14965 (A0A3M0K696)
  hexadecanoyl-CoA + H2O = hexadecanoate + CoA + H(+) [RHEA:16645]
  tetradecanoyl-CoA + H2O = tetradecanoate + CoA + H(+) [RHEA:40119]
  dodecanoyl-CoA + H2O = dodecanoate + CoA + H(+) [RHEA:30135]
  butanoyl-CoA + H2O = butanoate + CoA + H(+) [RHEA:40111]
Other members. Genes: DUI87_28032 (A0A3M0J4Q8)
